Pathway: Butanoate metabolism - Citrobacter farmeri
KEGG pathway cfar00650
Organism: Citrobacter farmeri (Prokaryotes > Bacteria > Enterobacteria > Citrobacter)
The steps and any description are KEGG's general ones. This genome's genes are matched to them by orthology.
Class: Metabolism > Carbohydrate metabolism

[GABA (gamma-Aminobutyrate) shunt (module M00027, partly present)]
1) L-Glutamate => 4-Aminobutanoate. Reaction R00261. No gene is listed for this step.
2) 4-Aminobutanoate <=> Succinate semialdehyde. 4-Aminobutanoate + 2-Oxoglutarate <=> Succinate semialdehyde + L-Glutamate (R01648, EC 2.6.1.19). Catalysed by 4-aminobutyrate aminotransferase: CI104_01420; 4-aminobutyrate aminotransferase / (S)-3-amino-2-methylpropionate transaminase / 5-aminovalerate transaminase: CI104_19500.
3) Succinate semialdehyde => Succinate. Succinate semialdehyde + NAD+ + H2O <=> Succinate + NADH + H+ (R00713, EC 1.2.1.16, 1.2.1.24). Catalysed by succinate-semialdehyde dehydrogenase / glutarate-semialdehyde dehydrogenase: gabD (CI104_02520), CI104_19495; succinate-semialdehyde dehydrogenase: CI104_12900. Alternatively: Succinate semialdehyde + NADP+ + H2O <=> Succinate + NADPH + H+ (R00714, EC 1.2.1.16, 1.2.1.79). Catalysed by succinate-semialdehyde dehydrogenase / glutarate-semialdehyde dehydrogenase: gabD, CI104_19495; succinate-semialdehyde dehydrogenase: CI104_12900.

[Further reactions]
* Acetyl-CoA <=> Acetoacetyl-CoA. 2 Acetyl-CoA <=> CoA + Acetoacetyl-CoA (R00238, EC 2.3.1.9). Catalysed by acetyl-CoA C-acetyltransferase: CI104_01615, CI104_17270, CI104_20455.
* (S)-3-Hydroxy-3-methylglutaryl-CoA => Acetoacetate + Acetyl-CoA. (S)-3-Hydroxy-3-methylglutaryl-CoA <=> Acetyl-CoA + Acetoacetate (R01360, EC 4.1.3.4). Catalysed by hydroxymethylglutaryl-CoA lyase: CI104_21640.
* Acetoacetyl-CoA <=> Acetoacetate. Acetoacetyl-CoA + Acetate <=> Acetoacetate + Acetyl-CoA (R01359, EC 2.8.3.8). Catalysed by acetate CoA/acetoacetate CoA-transferase alpha subunit: CI104_01625, CI104_17255; acetate CoA/acetoacetate CoA-transferase beta subunit: CI104_01620, CI104_17260; acetate CoA-transferase: CI104_12055.
* Succinate <=> Fumarate. Quinone + Succinate <=> Hydroquinone + Fumarate (R02164, EC 1.3.5.1). Catalysed by succinate dehydrogenase flavoprotein subunit: CI104_07900; succinate dehydrogenase iron-sulfur subunit: sdhB (CI104_07905); succinate dehydrogenase cytochrome b subunit: sdhC (CI104_07890); succinate dehydrogenase membrane anchor subunit: sdhD (CI104_07895); succinate dehydrogenase flavoprotein subunit: CI104_22615; succinate dehydrogenase iron-sulfur subunit: CI104_22620; succinate dehydrogenase subunit C: CI104_22625; succinate dehydrogenase subunit D: CI104_22630.
* (R)-Malate <=> Pyruvate. (R)-Malate + NAD+ <=> Pyruvate + CO2 + NADH + H+ (R00215, EC 1.1.1.83). Catalysed by tartrate dehydrogenase/decarboxylase / D-malate dehydrogenase: CI104_15055.
* Pyruvate => Acetyl-CoA. Acetyl-CoA + Formate <=> CoA + Pyruvate (R00212, EC 2.3.1.54). Catalysed by formate C-acetyltransferase: pflB (CI104_03165), pflB (CI104_09005).
* Pyruvate => (S)-2-Acetolactate. (S)-2-Acetolactate + CO2 <=> 2 Pyruvate (R00226, EC 2.2.1.6). Catalysed by acetolactate synthase I/II/III large subunit: ilvB (CI104_00165), CI104_04840, CI104_25015; acetolactate synthase I/III small subunit: ilvN (CI104_00170), CI104_04845; acetolactate synthase II small subunit: CI104_25010.
* (R)-Acetoin <=> (R,R)-Butane-2,3-diol. (R,R)-Butane-2,3-diol + NAD+ <=> (R)-Acetoin + NADH + H+ (R02946, EC 1.1.1.4). Catalysed by meso-butanediol dehydrogenase / (S,S)-butanediol dehydrogenase / diacetyl reductase: CI104_07225.
* Diacetyl => (R)-Acetoin. (R)-Acetoin + NAD+ <=> Diacetyl + NADH + H+ (R02855, EC 1.1.1.303). Catalysed by meso-butanediol dehydrogenase / (S,S)-butanediol dehydrogenase / diacetyl reductase: CI104_07225.
* Diacetyl => (S)-Acetoin. Diacetyl + NADH + H+ <=> (S)-Acetoin + NAD+ (R09078, EC 1.1.1.304). Catalysed by meso-butanediol dehydrogenase / (S,S)-butanediol dehydrogenase / diacetyl reductase: CI104_07225.
* (S)-Acetoin <=> (S,S)-Butane-2,3-diol. (S,S)-Butane-2,3-diol + NAD+ <=> (S)-Acetoin + NADH + H+ (R03707, EC 1.1.1.76). Catalysed by meso-butanediol dehydrogenase / (S,S)-butanediol dehydrogenase / diacetyl reductase: CI104_07225.
* Pyruvate => Acetyl-CoA. 2 Reduced ferredoxin + Acetyl-CoA + CO2 + 2 H+ <=> 2 Oxidized ferredoxin + Pyruvate + CoA (R01196, EC 1.2.7.1). Catalysed by pyruvate-ferredoxin/flavodoxin oxidoreductase: nifJ (CI104_13725).
* Butanal => Butanoyl-CoA. Butanal + CoA + NAD+ <=> Butanoyl-CoA + NADH + H+ (R01172, EC 1.2.1.10). Catalysed by acetaldehyde dehydrogenase / alcohol dehydrogenase: CI104_14295.
* Butanoyl-CoA <=> Butanoic acid. Butanoyl-CoA + Acetate <=> Butanoic acid + Acetyl-CoA (R01179, EC 2.8.3.8). Catalysed by acetate CoA/acetoacetate CoA-transferase alpha subunit: CI104_01625, CI104_17255; acetate CoA/acetoacetate CoA-transferase beta subunit: CI104_01620, CI104_17260; acetate CoA-transferase: CI104_12055.
* Crotonoyl-CoA <=> (S)-3-Hydroxybutanoyl-CoA. (S)-3-Hydroxybutanoyl-CoA <=> Crotonoyl-CoA + H2O (R03026, EC 4.2.1.17). Catalysed by 3-hydroxyacyl-CoA dehydrogenase / enoyl-CoA hydratase / 3-hydroxybutyryl-CoA epimerase: fadJ (CI104_17830); 3-hydroxyacyl-CoA dehydrogenase / enoyl-CoA hydratase / 3-hydroxybutyryl-CoA epimerase / enoyl-CoA isomerase: fadB (CI104_24650).
* (S)-3-Hydroxybutanoyl-CoA <=> Acetoacetyl-CoA. (S)-3-Hydroxybutanoyl-CoA + NAD+ <=> Acetoacetyl-CoA + NADH + H+ (R01975, EC 1.1.1.35). Catalysed by 3-hydroxyacyl-CoA dehydrogenase / enoyl-CoA hydratase / 3-hydroxybutyryl-CoA epimerase: fadJ; 3-hydroxyacyl-CoA dehydrogenase / enoyl-CoA hydratase / 3-hydroxybutyryl-CoA epimerase / enoyl-CoA isomerase: fadB.
* (S)-3-Hydroxybutanoyl-CoA <=> (R)-3-Hydroxybutanoyl-CoA (R03276, EC 5.1.2.3). Catalysed by 3-hydroxyacyl-CoA dehydrogenase / enoyl-CoA hydratase / 3-hydroxybutyryl-CoA epimerase: fadJ; 3-hydroxyacyl-CoA dehydrogenase / enoyl-CoA hydratase / 3-hydroxybutyryl-CoA epimerase / enoyl-CoA isomerase: fadB.
* 4-Hydroxybutanoic acid <=> Succinate semialdehyde. 4-Hydroxybutanoic acid + NAD+ <=> Succinate semialdehyde + NADH + H+ (R01644, EC 1.1.1.61). Catalysed by 4-hydroxybutyrate dehydrogenase / sulfolactaldehyde 3-reductase: CI104_24475.
* meso-2,3-Butanediol <=> (R)-Acetoin. meso-2,3-Butanediol + NAD+ <=> (R)-Acetoin + NADH + H+ (R10505, EC 1.1.1.-). Catalysed by meso-butanediol dehydrogenase / (S,S)-butanediol dehydrogenase / diacetyl reductase: CI104_07225.

[Compounds on the reference map, across all species]
Pyruvate; Acetyl-CoA; L-Glutamate; 2-Oxoglutarate; Succinate; Succinyl-CoA; Fumarate; Methanol; Butanoyl-CoA; Acetoacetate; Acetone; Succinate semialdehyde; Butanoic acid; Acetoacetyl-CoA; 4-Aminobutanoate; (S)-3-Hydroxy-3-methylglutaryl-CoA; (R)-Malate; Diacetyl; (R)-Acetoin; Crotonoyl-CoA; 4-Hydroxybutanoic acid; (R)-3-Hydroxybutanoate; (S)-3-Hydroxybutanoyl-CoA; Maleic acid; Butanal; (S)-Acetoin; Propan-2-ol; Vinylacetyl-CoA; Glutaconyl-1-CoA; Butanoylphosphate; 2-Hydroxyglutarate; (R,R)-Butane-2,3-diol; (S,S)-Butane-2,3-diol; 2-Hydroxyglutaryl-CoA; (R)-3-Hydroxybutanoyl-CoA; (R)-3-((R)-3-Hydroxybutanoyloxy)butanoate; (S)-2-Acetolactate; 1-Butanol; Poly-beta-hydroxybutyrate; 3-Butynoate; 3-Butyn-1-al; 3-Butyn-1-ol; 4-Hydroxybutyryl-CoA; Methyl acetate; meso-2,3-Butanediol; Propane; Butane

[Related pathways]
* Glycolysis / Gluconeogenesis; Citrate cycle (TCA cycle); Alanine, aspartate and glutamate metabolism; Arginine and proline metabolism; Pyruvate metabolism; Vitamin B6 metabolism
